Glycolysis in Bacteroides caccae CL03T12C61

Class: Carbohydrate degradation. Proteins placed by automatic annotation (unreviewed entries).

Sub-pathway: D-glyceraldehyde 3-phosphate and glycerone phosphate from D-glucose
Step 1 of 4: hexokinase (EC 2.7.1.1). Genes: HMPREF1061_04342 (I9PJ50)
  D-fructose + ATP = D-fructose 6-phosphate + ADP + H(+) [RHEA:16125]
Step 2 of 4: glucose-6-phosphate isomerase (EC 5.3.1.9). Genes: pgi (HMPREF1061_04142, I8UR64)
  alpha-D-glucose 6-phosphate = beta-D-fructose 6-phosphate [RHEA:11816]
Step 3 of 4: diphosphate--fructose-6-phosphate 1-phosphotransferase (EC 2.7.1.90). Genes: pfp (HMPREF1061_01256, I8V4Z0)
  beta-D-fructose 6-phosphate + diphosphate = beta-D-fructose 1,6-bisphosphate + phosphate + H(+) [RHEA:13613]
Step 3 of 4: 6-phosphofructokinase (EC 2.7.1.11). Genes: pfkA (HMPREF1061_03773, I8UU22), pfkA (HMPREF1061_00551, I8VB09), pfkA (HMPREF1061_04195, I9E9K5)
  beta-D-fructose 6-phosphate + ATP = beta-D-fructose 1,6-bisphosphate + ADP + H(+) [RHEA:16109]

Sub-pathway: D-glyceraldehyde 3-phosphate from glycerone phosphate
Step 1 of 1: triose-phosphate isomerase (EC 5.3.1.1). Genes: tpiA (HMPREF1061_00080, I9Q368)
  D-glyceraldehyde 3-phosphate = dihydroxyacetone phosphate [RHEA:18585]

Sub-pathway: pyruvate from D-glyceraldehyde 3-phosphate
Step 2 of 5: phosphoglycerate kinase (EC 2.7.2.3). Genes: pgk (HMPREF1061_02695, I8UYX7)
  (2R)-3-phosphoglycerate + ATP = (2R)-3-phospho-glyceroyl phosphate + ADP [RHEA:14801]
Step 3 of 5: phosphoglycerate mutase (2,3-diphosphoglycerate-dependent) (EC 5.4.2.11); phosphoglycerate mutase (2,3-diphosphoglycerate-independent) (EC 5.4.2.12). Genes: gpmA (HMPREF1061_02677, I9EHG4), gpmA (HMPREF1061_00548, I9EQ64), gpmI (HMPREF1061_03689, I9PM79)
  (2R)-2-phosphoglycerate = (2R)-3-phosphoglycerate [RHEA:15901]
Step 4 of 5: phosphopyruvate hydratase (EC 4.2.1.11). Genes: eno (HMPREF1061_00839, I8V8J8)
  (2R)-2-phosphoglycerate = phosphoenolpyruvate + H2O [RHEA:10164]
Step 5 of 5: pyruvate kinase (EC 2.7.1.40). Genes: HMPREF1061_03097 (I9PRA4)
  pyruvate + ATP = phosphoenolpyruvate + ADP + H(+) [RHEA:18157]
